# Glyoxylate and dicarboxylate metabolism - Jannaschia ovalis
KEGG pathway jov00630
Organism: Jannaschia ovalis (Prokaryotes > Bacteria > Alphaproteobacteria > Jannaschia)
Projected from a reference pathway through KEGG orthologs, so not all of it need apply to this organism.
Only part of this genome's gene assignments is listed here.
Class: Metabolism > Carbohydrate metabolism

Glyoxylate cycle (module M00012, partly present)
(1) Acetyl-CoA + Oxaloacetate <=> Citrate. Citrate + CoA <=> Acetyl-CoA + H2O + Oxaloacetate (R00351, EC 2.3.3.1). Catalysed by citrate synthase: gltA (P8627_16050).
(2) Citrate <=> cis-Aconitate. Citrate <=> cis-Aconitate + H2O (R01325, EC 4.2.1.3). Catalysed by aconitate hydratase A / 2-methylisocitrate dehydratase: acnA (P8627_01400).
(3) cis-Aconitate <=> Isocitrate. Isocitrate <=> cis-Aconitate + H2O (R01900, EC 4.2.1.3). Catalysed by aconitate hydratase A / 2-methylisocitrate dehydratase: acnA.
(4) Isocitrate => Glyoxylate. Reaction R00479.
(5) Acetyl-CoA + Glyoxylate => (S)-Malate. Reaction R00472 or R00473 then R10612.
(6) (S)-Malate <=> Oxaloacetate. (S)-Malate + NAD+ <=> Oxaloacetate + NADH + H+ (R00342, EC 1.1.1.37). Catalysed by malate dehydrogenase: mdh (P8627_07430).

Propanoyl-CoA metabolism, propanoyl-CoA => succinyl-CoA (module M00741, partly present)
(1) Propanoyl-CoA => (S)-Methylmalonyl-CoA. Reaction R01859.
(2) (S)-Methylmalonyl-CoA => (R)-Methylmalonyl-CoA. (R)-Methylmalonyl-CoA <=> (S)-Methylmalonyl-CoA (R02765, EC 5.1.99.1). Catalysed by methylmalonyl-CoA/ethylmalonyl-CoA epimerase: mce (P8627_06495).
(3) (R)-Methylmalonyl-CoA <=> Succinyl-CoA (R00833, EC 5.4.99.2). Catalysed by methylmalonyl-CoA mutase: scpA (P8627_13555).

Further reactions
* Acetyl-CoA => Acetoacetyl-CoA. 2 Acetyl-CoA <=> CoA + Acetoacetyl-CoA (R00238, EC 2.3.1.9). Catalysed by acetyl-CoA C-acetyltransferase: P8627_04645.
* Crotonoyl-CoA => (2S)-Ethylmalonyl-CoA. (2S)-Ethylmalonyl-CoA + NADP+ <=> Crotonoyl-CoA + CO2 + NADPH + H+ (R09291, EC 1.3.1.85). Catalysed by crotonyl-CoA carboxylase/reductase: ccrA (P8627_07320).
* (2S)-Ethylmalonyl-CoA <=> (2R)-Ethylmalonyl-CoA (R09979, EC 5.1.99.1). Catalysed by methylmalonyl-CoA/ethylmalonyl-CoA epimerase: mce.
* 2-Phosphoglycolate => Glycolate. 2-Phosphoglycolate + H2O <=> Glycolate + Orthophosphate (R01334, EC 3.1.3.18). Catalysed by phosphoglycolate phosphatase: P8627_01390, P8627_11090.
* Glycolate + Oxygen <=> Glyoxylate + Hydrogen peroxide (R00475, EC 1.1.3.15). Catalysed by glycolate dehydrogenase FAD-linked subunit: P8627_04780; glycolate dehydrogenase iron-sulfur subunit: glcF (P8627_04770).
* Glyoxylate + L-Glutamate => 2-Oxoglutarate + Glycine. Glycine + 2-Oxoglutarate <=> Glyoxylate + L-Glutamate (R00372, EC 2.6.1.44). Catalysed by alanine-glyoxylate transaminase / serine-glyoxylate transaminase / serine-pyruvate transaminase: P8627_12185.
* Glyoxylate => Glycine. L-Alanine + Glyoxylate <=> Pyruvate + Glycine (R00369, EC 2.6.1.44). Catalysed by alanine-glyoxylate transaminase / serine-glyoxylate transaminase / serine-pyruvate transaminase: P8627_12185.
* L-Serine + Glyoxylate <=> Hydroxypyruvate + Glycine (R00588, EC 2.6.1.45). Catalysed by alanine-glyoxylate transaminase / serine-glyoxylate transaminase / serine-pyruvate transaminase: P8627_12185.
* Glycine => Ammonia. Glycine + Tetrahydrofolate + NAD+ <=> 5,10-Methylenetetrahydrofolate + Ammonia + CO2 + NADH + H+ (R01221, EC 1.4.1.27). Catalysed by glycine cleavage system P protein (glycine dehydrogenase): gcvP (P8627_04570); dihydrolipoyl dehydrogenase: lpdA (P8627_07485), lpdA (P8627_14470); glycine cleavage system T protein (aminomethyltransferase): gcvT (P8627_04580); glycine cleavage system H protein: gcvH (P8627_04575).
* Formate <=> CO2. Formate + NAD+ <=> H+ + CO2 + NADH (R00519, EC 1.17.1.9). Catalysed by formate dehydrogenase major subunit: fdhF (P8627_11530).
* Glycolate => Glyoxylate. Glycolate + Acceptor <=> Glyoxylate + Reduced acceptor (R00476, EC 1.1.99.14). Catalysed by glycolate dehydrogenase FAD-linked subunit: P8627_04780; glycolate dehydrogenase iron-sulfur subunit: glcF.
* L-Glutamate => L-Glutamine. ATP + L-Glutamate + Ammonia <=> ADP + Orthophosphate + L-Glutamine (R00253, EC 6.3.1.2). Catalysed by glutamine synthetase: glnA (P8627_13715).
* 4-Hydroxy-2-oxoglutarate <=> Pyruvate + Glyoxylate (R00470, EC 4.1.3.42). Catalysed by 2-dehydro-3-deoxyphosphogluconate aldolase / (4S)-4-hydroxy-2-oxoglutarate aldolase: eda (P8627_16160).

Modules complete in this genome
* Glycine cleavage system (M00621)
